Heme biosynthesis in Sediminibacillus dalangtanensis DP4-553-S

Genome GCF_017792025.1 (Bacilli); 11 of 14 orthologous groups present.

- GlnS, Glutamyl-tRNA synthetase (COG0008; EC 6.1.1.17): ERJ70_RS19855 (WP_209366413.1, 489 aa)
- HemA, Glutamyl-tRNA reductase (COG0373; EC 1.2.1.70): ERJ70_RS12275 (WP_209365144.1, 456 aa)
- HemL, Glutamate-1-semialdehyde aminotransferase (COG0001; EC 5.4.3.8): ERJ70_RS03095 (WP_209367118.1, 431 aa), ERJ70_RS12250 (WP_209365139.1, 431 aa)
- HemB, Delta-aminolevulinic acid dehydratase (porphobilinogen synthase) (COG0113; EC 4.2.1.24): ERJ70_RS12255 (WP_209365140.1, 324 aa)
- HemC, Porphobilinogen deaminase (COG0181; EC 2.5.1.61): ERJ70_RS12265 (WP_209365142.1, 309 aa)
- HemD, Uroporphyrinogen-III synthase (COG1587; EC 4.2.1.75): ERJ70_RS12260 (WP_209365141.1, 263 aa)
- HemE, Uroporphyrinogen-III decarboxylase (COG0407; EC 4.1.1.37): ERJ70_RS04615 (WP_209367491.1, 345 aa)
- HemN, Coproporphyrinogen III oxidase, SAM-dependent (COG0635; EC 1.3.98.3): ERJ70_RS11675 (WP_209365043.1, 385 aa)
- FldA, Protoporphyrinogen IX dehydrogenase (menaquionone) (COG0716; EC 1.3.5.3): ERJ70_RS18945 (WP_209366277.1, 160 aa)
- HemY, Protoporphyrinogen IX oxidase (COG1232; EC 1.3.3.4): ERJ70_RS04625 (WP_209367495.1, 469 aa)
- HemH, Protoheme ferro-lyase (ferrochelatase) (COG0276; EC 4.99.1.1): ERJ70_RS04620 (WP_209367493.1, 316 aa)
Not found in this genome: HemF (COG0408), HemJ (COG1981), CysG2 (COG1648)
